Ubiquinone biosynthesis in Candidatus Protofrankia datiscae Dg1

Genome GCF_000177615.2 (Actinomycetota); 7 of 9 orthologous groups present.

- UbiC, Chorismate lyase (COG3161; EC 4.1.3.40): FSYMDG_RS07370 (WP_013872934.1, 259 aa)
- UbiA, 4-hydroxybenzoate polyprenyltransferase (COG0382; EC 2.5.1.39): FSYMDG_RS19855 (WP_013875178.1, 307 aa)
- UbiD, 3-polyprenyl-4-hydroxybenzoate decarboxylase catalytic subunit (COG0043; EC 4.1.1.98): FSYMDG_RS19860 (WP_013875179.1, 483 aa)
- UbiX, 3-polyprenyl-4-hydroxybenzoate decarboxylase partner subunit (COG0163; EC 2.5.1.129): FSYMDG_RS19850 (WP_013875177.1, 234 aa)
- UbiH, 2-polyprenyl-6-methoxyphenol hydroxylase (COG0654; EC 1.14.13.240): FSYMDG_RS01060 (WP_202797654.1, 426 aa), FSYMDG_RS02415 (WP_013872020.1, 489 aa), FSYMDG_RS09460 (WP_013873320.1, 569 aa), FSYMDG_RS12140 (WP_013873758.1, 479 aa), FSYMDG_RS13585 (WP_237702755.1, 448 aa), FSYMDG_RS13665 (WP_013874012.1, 825 aa), FSYMDG_RS14345 (WP_013874129.1, 412 aa), FSYMDG_RS20750 (WP_013875345.1, 638 aa), FSYMDG_RS21385 (WP_013875460.1, 426 aa)
- AarF, Probable protein kinase of UbiI (COG0661): FSYMDG_RS04545 (WP_013872412.1, 645 aa)
- UbiG, 2-polyprenyl-6-hydroxyphenol methylase (COG2227; EC 2.1.1.222): FSYMDG_RS01480 (WP_013871863.1, 251 aa), FSYMDG_RS03670 (WP_013872246.1, 425 aa), FSYMDG_RS08120 (WP_013873079.1, 268 aa), FSYMDG_RS08910 (WP_013873223.1, 236 aa), FSYMDG_RS13490 (WP_013873986.1, 255 aa), FSYMDG_RS15420 (WP_013874329.1, 254 aa), FSYMDG_RS18650 (WP_013874943.1, 284 aa), FSYMDG_RS22910 (WP_157490991.1, 261 aa), FSYMDG_RS24105 (WP_013872750.1, 379 aa)
Not found in this genome: COQ7 (COG2941), COQ4 (COG5031)
